Serratia marcescens 1140-
=========================

Carbohydrate-active enzymes of this genome, by CAZy family (locus or protein name [GenBank protein]).
Taxonomy ID: 615
Lineage: cellular organisms; Bacteria; Pseudomonadati; Pseudomonadota; Gammaproteobacteria; Enterobacterales; Yersiniaceae; Serratia
Glycoside Hydrolases (GH) in 50 proteins; GlycosylTransferases (GT) in 46 proteins; Carbohydrate Esterases (CE) in 3 proteins; Auxiliary Activitys (AA) in 2 proteins; Carbohydrate-Binding Modules (CBM) in 12 proteins

GH1
  GV224_00435 (AscB) [QHJ34451.1]
  GV224_02465 (AscB) [QHJ34814.1]
  GV224_13385 [QHJ36830.1]
  GV224_04155 [QHJ35129.1]
GH2
  GV224_16785 [QHJ37465.1]
  GV224_10770 (EbgA) [QHJ36341.1]
GH3
  GV224_12305 [QHJ36630.1]
  GV224_07030 (BglX) [QHJ35652.1]
  GV224_10490 (NagZ) [QHJ36295.1]
GH4
  GV224_10980 [QHJ36381.1]
  GV224_24085 [QHJ38805.1]
GH8
  GV224_00585 (BcsZ) [QHJ34478.1]
GH13
  GV224_00085 [QHJ34386.1]
  GV224_07140 (AmyA) [QHJ35670.1]
  GV224_02255 (TreC) [QHJ34776.1]
GH18
  GV224_14695 [QHJ37070.1]
  GV224_00490 [QHJ34459.1]
GH18+CBM12
  GV224_06205 [QHJ35502.1]
GH18+CBM5
  GV224_18755 [QHJ37823.1]
GH19
  GV224_02680 [QHJ34851.1]
GH20
  GV224_06250 [QHJ35511.1]
  GV224_02275 [QHJ34780.1]
GH23
  GV224_11520 [QHJ36484.1]
  GV224_03335 (SltY) [QHJ34976.1]
  GV224_22290 [QHJ38471.1]
  GV224_19915 (MltF) [QHJ39292.1]
  GV224_22060 (MltC) [QHJ38434.1]
GH23+CBM50+CBM50
  GV224_04485 (MltD) [QHJ35183.1]
GH24
  GV224_09335 [QHJ36078.1]
  GV224_04350 [QHJ35163.1]
  GV224_09805 [QHJ36166.1]
GH31
  GV224_19670 [QHJ37993.1]
GH32
  GV224_11305 [QHJ36443.1]
  GV224_22240 [QHJ39322.1]
GH63
  GV224_10755 [QHJ36338.1]
GH73
  GV224_15730 (FlgJ) [QHJ37271.1]
GH77
  GV224_24295 (MalQ) [QHJ38847.1]
GH102
  GV224_20910 (MltA) [QHJ38223.1]
GH103
  GV224_14825 [QHJ37096.1]
  GV224_18310 (MltB) [QHJ37746.1]
GH108
  GV224_09690 [QHJ36145.1]
GH186
  GV224_10205 (MdoG) [QHJ36239.1]
GHnc
  GV224_09515 [QHJ36112.1]
  GV224_16220 [QHJ37361.1]
  GV224_26235 [QHJ39419.1]
  GV224_10415 (MltG) [QHJ36280.1]
GT1
  GV224_03495 [QHJ39153.1]
GT2
  GV224_15400 [QHJ37207.1]
  GV224_15110 [QHJ37150.1]
  GV224_11630 (ArnC) [QHJ36505.1]
  GV224_00575 (BcsA) [QHJ34476.1]
  GV224_10210 (MdoH) [QHJ36240.1]
  GV224_08235 [QHJ35875.1]
  GV224_15410 [QHJ37209.1]
  GV224_18325 [QHJ37749.1]
  GV224_08230 [QHJ39194.1]
  GV224_25295 [QHJ39032.1]
  GV224_25335 [QHJ39040.1]
GT4
  GV224_08145 [QHJ35859.1]
  GV224_15405 [QHJ37208.1]
  GV224_08150 [QHJ35860.1]
  GV224_08125 [QHJ35855.1]
  GV224_25315 [QHJ39036.1]
  GV224_25285 [QHJ39030.1]
  GV224_25320 [QHJ39037.1]
GT4+GT4
  GV224_08225 [QHJ35874.1]
GT5
  GV224_24395 (GlgA) [QHJ38866.1]
GT9
  GV224_16685 [QHJ37446.1]
  GV224_25280 (RfaC) [QHJ39029.1]
  GV224_25310 (RfaQ) [QHJ39035.1]
  GV224_25275 (RfaF) [QHJ39028.1]
  GV224_25325 [QHJ39038.1]
GT19
  GV224_20735 (LpxB) [QHJ38189.1]
GT20
  GV224_02565 (fragment) [QHJ34833.1]
GT26
  GV224_00695 (RffM) [QHJ34499.1]
GT28
  GV224_03755 (MurG) [QHJ35054.1]
GT30
  GV224_25330 [QHJ39039.1]
GT35
  GV224_24390 [QHJ38865.1]
  GV224_24300 (MalP) [QHJ38848.1]
GT44
  GV224_12555 (fragment) [QHJ36679.1]
GT51
  GV224_21780 (MrcB) [QHJ38382.1]
  GV224_22700 (MtgA) [QHJ38548.1]
  GV224_20835 (PbpC) [QHJ38208.1]
  GV224_24185 (MrcA) [QHJ38825.1]
GT56
  GV224_00685 [QHJ34497.1]
GT73
  GV224_16695 [QHJ37448.1]
GT83
  GV224_11645 (ArnT) [QHJ36507.1]
GT119
  GV224_03750 (FtsW) [QHJ35053.1]
  GV224_06060 (MrdB) [QHJ35480.1]
GT120
  GV224_00690 (WzyE) [QHJ34498.1]
GT121
  GV224_25290 [QHJ39031.1]
  GV224_16690 [QHJ37447.1]
CE4+GH153
  GV224_18330 (PgaB) [QHJ37750.1]
CE9
  GV224_06220 (NagA) [QHJ35505.1]
CE11
  GV224_03785 (LpxC) [QHJ35060.1]
AA10
  GV224_18765 [QHJ37825.1]
AA10+CBM73
  GV224_05555 (GbpA) [QHJ35383.1]
CBM34+GH13
  GV224_05190 (MalZ) [QHJ35317.1]
CBM48+GH13
  GV224_24410 (GlgB) [QHJ38869.1]
  GV224_24405 (GlgX) [QHJ38868.1]
CBM50
  GV224_04055 (NlpD) [QHJ35112.1]
  GV224_14920 (MepM) [QHJ37114.1]
  GV224_15255 (LysM) [QHJ37179.1]
  GV224_21275 [QHJ38286.1]
CBM50+CBM50
  GV224_01715 (AmiB) [QHJ34675.1]